MapMan bin: Vesicle trafficking > post-Golgi trafficking > vesicle tethering > Golgin-mediated tethering > golgin (GC5/TMF)
Species: Lupinus albus
Database: MapMan bin assignment (PLAZA 5.0)
Identifier: 22.3.4.10.6
Parent bin: Vesicle trafficking > post-Golgi trafficking > vesicle tethering > Golgin-mediated tethering

Genes assigned to this bin (3):
- Lalb_Chr04g0262811
- Lalb_Chr14g0373191
- Lalb_Chr24g0395951
